Lipoprotein biosynthesis (signal peptide cleavage) in Thermosipho japonicus

Class: Protein modification. Proteins placed by automatic annotation (unreviewed entries).

Other members. Genes: lspA (HNP65_000623, A0A841GU99)
